Organism: Luteibacter rhizovicinus. Proteins placed by automatic annotation (unreviewed entries).

Sub-pathway: glycine from L-serine
Step 1 of 1: glycine hydroxymethyltransferase (EC 2.1.2.1). Genes: glyA (EC912_104192, A0A4R3YNT9)
  (6R)-5,10-methylene-5,6,7,8-tetrahydrofolate + glycine + H2O = (6S)-5,6,7,8-tetrahydrofolate + L-serine [RHEA:15481]

Pathway: glycine biosynthesis (amino-acid biosynthesis) in Luteibacter rhizovicinus.
